Sucrose metabolism in Saccharibacillus brassicae

Class: Glycan biosynthesis. Proteins placed by automatic annotation (unreviewed entries).

Other members. Genes: FFV09_02440 (A0A4Y6UQB8), FFV09_17545 (A0A4Y6V2L4)
